L-valine degradation in Endozoicomonas montiporae

Class: Amino-acid degradation. Proteins placed by automatic annotation (unreviewed entries).

Member: 3-hydroxyisobutyrate dehydrogenase (EC 1.1.1.31). Genes: GZ77_03640 (A0A081NB56)
  3-hydroxy-2-methylpropanoate + NAD(+) = 2-methyl-3-oxopropanoate + NADH + H(+) [RHEA:17681]
